Pathway: Nicotinate and nicotinamide metabolism - Clostridium botulinum B1 Okra
KEGG pathway cbb00760
Organism: Clostridium botulinum B1 Okra (Prokaryotes > Bacteria > Clostridia > Clostridium)
Projected from a reference pathway through KEGG orthologs, so not all of it need apply to this organism.
Class: Metabolism > Metabolism of cofactors and vitamins

NAD biosynthesis, aspartate => quinolinate => NAD (module M00115, complete in this genome):
1) L-Aspartate => Iminoaspartate. L-Aspartate + Oxygen <=> Iminoaspartate + Hydrogen peroxide (R00481, EC 1.4.3.16). Catalysed by L-aspartate oxidase: CLD_3102.
2) Iminoaspartate => Quinolinate. Quinolinate + 2 H2O + Orthophosphate <=> Iminoaspartate + Glycerone phosphate (R04292, EC 2.5.1.72). Catalysed by quinolinate synthase: nadA (CLD_3101).
3) Quinolinate => Nicotinate D-ribonucleotide. Nicotinate D-ribonucleotide + Diphosphate + CO2 <=> Quinolinate + 5-Phospho-alpha-D-ribose 1-diphosphate (R03348, EC 2.4.2.19). Catalysed by nicotinate-nucleotide pyrophosphorylase (carboxylating): nadC (CLD_3103).
4) Nicotinate D-ribonucleotide <=> Deamino-NAD+. ATP + Nicotinate D-ribonucleotide <=> Diphosphate + Deamino-NAD+ (R03005, EC 2.7.7.18). Catalysed by nicotinate-nucleotide adenylyltransferase: nadD (CLD_1560).
5) Deamino-NAD+ => NAD+. ATP + Deamino-NAD+ + L-Glutamine + H2O <=> AMP + Diphosphate + NAD+ + L-Glutamate (R00257, EC 6.3.5.1). Catalysed by NAD+ synthase (glutamine-hydrolysing): nadE (CLD_0212).

Further reactions:
* Nicotinate D-ribonucleotide <=> Nicotinate. Nicotinate D-ribonucleotide + Diphosphate + ADP + Orthophosphate <=> Nicotinate + 5-Phospho-alpha-D-ribose 1-diphosphate + ATP + H2O + H+ (R01724, EC 6.3.4.21). Catalysed by nicotinate phosphoribosyltransferase: CLD_3127.
* Nicotinate D-ribonucleotide => Nicotinate D-ribonucleoside. Nicotinate D-ribonucleotide + H2O <=> Nicotinate D-ribonucleoside + Orthophosphate (R03346, EC 3.1.3.5). Catalysed by 5'/3'-nucleotidase: surE (CLD_0542).
* Nicotinate D-ribonucleoside <=> Nicotinate. Nicotinate D-ribonucleoside + Orthophosphate <=> Nicotinate + alpha-D-Ribose 1-phosphate + H+ (R02295, EC 2.4.2.1). Catalysed by purine-nucleoside phosphorylase: punA (CLD_2776).
* Deamino-NAD+ => Nicotinate D-ribonucleotide. Deamino-NAD+ + H2O <=> AMP + Nicotinate D-ribonucleotide (R03004, EC 3.6.1.22). Catalysed by NAD+ diphosphatase: CLD_0780.
* Nicotinamide => Nicotinate. Nicotinamide + H2O <=> Nicotinate + Ammonia (R01268, EC 3.5.1.19). Catalysed by nicotinamidase/pyrazinamidase: CLD_3429.
* NAD+ => Nicotinamide D-ribonucleotide. NAD+ + H2O <=> AMP + Nicotinamide D-ribonucleotide (R00103, EC 3.6.1.22). Catalysed by NAD+ diphosphatase: CLD_0780.
* Nicotinamide D-ribonucleotide <=> NAD+. ATP + Nicotinamide D-ribonucleotide <=> Diphosphate + NAD+ (R00137, EC 2.7.7.18). Catalysed by nicotinate-nucleotide adenylyltransferase: nadD.
* NAD+ => NADP+. ATP + NAD+ <=> ADP + NADP+ (R00104, EC 2.7.1.23). Catalysed by NAD+ kinase: ppnK (CLD_2758).
* NAD+ => Nicotinamide. NAD+ + Histone N6-acetyl-L-lysine + H2O <=> Nicotinamide + Histone-L-lysine + O-Acetyl-ADP-ribose + H+ (R10633, EC 2.3.1.286). Catalysed by NAD-dependent protein deacetylase/lipoamidase: CLD_0739.
* NAD+ => Nicotinamide. NAD+ + Protein N6-acetyl-L-lysine + H2O <=> Nicotinamide + Protein lysine + O-Acetyl-ADP-ribose + H+ (R10634, EC 2.3.1.286). Catalysed by NAD-dependent protein deacetylase/lipoamidase: CLD_0739.
* Nicotinamide D-ribonucleotide => Nicotinamide-beta-riboside. Nicotinamide D-ribonucleotide + H2O <=> Nicotinamide-beta-riboside + Orthophosphate (R02323, EC 3.1.3.5). Catalysed by 5'/3'-nucleotidase: surE.
* Nicotinamide-beta-riboside <=> Nicotinamide. Nicotinamide-beta-riboside + Orthophosphate <=> Nicotinamide + alpha-D-Ribose 1-phosphate (R02294, EC 2.4.2.1). Catalysed by purine-nucleoside phosphorylase: punA.

Modules complete in this genome:
* NAD biosynthesis, aspartate => quinolinate => NAD (M00115)
